A KEGG organism pathway
Organism: Xanthomonas translucens pv. undulosa (Prokaryotes > Bacteria > other Gammaproteobacteria > Xanthomonas)
The steps and any description are KEGG's general ones. This genome's genes are matched to them by orthology.

## Reactions
Malonyl-CoA + Acyl-carrier protein => Malonyl-[acyl-carrier protein]. Malonyl-CoA + Acyl-carrier protein <=> CoA + Malonyl-[acyl-carrier protein] (R01626, EC 2.3.1.39). Catalysed by [acyl-carrier-protein] S-malonyltransferase: FD63_04480, FD63_18210.
Apo-[acyl-carrier protein] => Acyl-carrier protein. CoA + Apo-[acyl-carrier protein] <=> Adenosine 3',5'-bisphosphate + Acyl-carrier protein (R01625, EC 2.7.8.7). Catalysed by enterobactin synthetase component D / holo-[acyl-carrier protein] synthase: FD63_11445.

## Other genes on the map
FD63_04490: acyl carrier protein [K02078]
FD63_09215: phosphopantetheine-binding protein [K02078]
FD63_18930: acyl carrier protein [K02078]

Name of this pathway: Mycolic acid biosynthesis - Xanthomonas translucens pv. undulosa
KEGG pathway xtn00074
Class: Metabolism > Lipid metabolism

Mycolic acids are alpha-alkyl, beta-hydroxy long-chain fatty acids, which are essential components of the cell walls of mycobacteria and related bacteria such as Nocardia and Rhodococcus. The structures of mycolic acids are composed of a meromycolic chain and an alpha-branch. Functional groups and carbon chain lengths vary depending on the genus, species and strain levels of bacteria. Corynebacteria also synthesize mycolic acids, called corynomycolic acids, which are shorter and less modified than mycobacterial mycolic acids. In mycobacteria, the biosynthetic pathway starts with de novo synthesis and elongation of fatty acids by FAS I and FAS II, respectively. FAS II products undergo further elongation, desaturation and modification to produce meromycolic acids, while carboxylation of very-long-chain acyl-CoA further elongated by FAS I yields carboxyacyl-CoA (alpha-branch). Mycolic beta-ketoester formed by condensation of the activated meromycolic chain and the carboxylated acyl chain, upon reduction, leads to the mature mycolate, TMM (trehalose monomycolate). Mycolyltransferase (Ag85) then catalyzes the transfer of a mycolate from TMM to the cell wall arabinogalactan and to other TMMs to form mAGP and TDM (trehalose dimycolate), respectively.
